TRNA-queuosine biosynthesis in Paenisporosarcina cavernae

Class: tRNA modification. Proteins placed by automatic annotation (unreviewed entries).

Member: preQ1 synthase (EC 1.7.1.13). Genes: queF (D3873_00980, A0A385YP96)
  7-aminomethyl-7-carbaguanine + 2 NADP(+) = 7-cyano-7-carbaguanine + 2 NADPH + 3 H(+) [RHEA:13409]
Member: tRNA-guanosine(34) preQ1 transglycosylase (EC 2.4.2.29). Genes: tgt (D3873_07420, A0A385YSF0)
  7-aminomethyl-7-carbaguanine + guanosine(34) in tRNA = 7-aminomethyl-7-carbaguanosine(34) in tRNA + guanine [RHEA:24104]
Member: S-adenosylmethionine:tRNA ribosyltransferase-isomerase (EC 2.4.99.17). Genes: queA (D3873_07425, A0A385YTT5)
  7-aminomethyl-7-carbaguanosine(34) in tRNA + S-adenosyl-L-methionine = epoxyqueuosine(34) in tRNA + adenine + L-methionine + 2 H(+) [RHEA:32155]
